Pathway: Methane metabolism - Aquihabitans sp. G128
KEGG pathway aqz00680
Organism: Aquihabitans sp. G128 (Prokaryotes > Bacteria > Actinomycetota > Aquihabitans)
Genes are placed on KEGG's reference pathway by orthology. The organism may not use every step.
Class: Metabolism > Energy metabolism

Serine biosynthesis, glycerate-3P => serine (module M00020, complete in this genome)
Step 1: 3-Phospho-D-glycerate => 3-Phosphonooxypyruvate. 3-Phospho-D-glycerate + NAD+ <=> 3-Phosphonooxypyruvate + NADH + H+ (R01513, EC 1.1.1.95). Catalysed by D-3-phosphoglycerate dehydrogenase / 2-oxoglutarate reductase: serA (KSP35_10040).
Step 2: 3-Phosphonooxypyruvate => O-Phospho-L-serine. O-Phospho-L-serine + 2-Oxoglutarate <=> 3-Phosphonooxypyruvate + L-Glutamate (R04173, EC 2.6.1.52). Catalysed by phosphoserine aminotransferase: serC (KSP35_10055).
Step 3: O-Phospho-L-serine => L-Serine. O-Phospho-L-serine + H2O <=> L-Serine + Orthophosphate (R00582, EC 3.1.3.3). Catalysed by phosphoserine / homoserine phosphotransferase: thrH (KSP35_10560).

F420 biosynthesis, archaea (module M00378, partly present)
Step 1: 5-Amino-6-(1-D-ribitylamino)uracil => 5-Amino-5-(4-hydroxybenzyl)-6-(D-ribitylimino)-5,6-dihydrouracil. 5-Amino-6-(1-D-ribitylamino)uracil + L-Tyrosine + S-Adenosyl-L-methionine <=> 5-Amino-5-(4-hydroxybenzyl)-6-(D-ribitylimino)-5,6-dihydrouracil + Iminoglycine + L-Methionine + 5'-Deoxyadenosine (R12161, EC 2.5.1.147). Catalysed by FO synthase: cofH (KSP35_04415).
Step 2: 5-Amino-5-(4-hydroxybenzyl)-6-(D-ribitylimino)-5,6-dihydrouracil => 7,8-Didemethyl-8-hydroxy-5-deazariboflavin. 5-Amino-5-(4-hydroxybenzyl)-6-(D-ribitylimino)-5,6-dihydrouracil + S-Adenosyl-L-methionine <=> 7,8-Didemethyl-8-hydroxy-5-deazariboflavin + Ammonia + L-Methionine + 5'-Deoxyadenosine (R12162, EC 4.3.1.32). Catalysed by FO synthase: cofH.
Step 3: New starting compound: (2S)-2-Phospholactate => (2S)-Lactyl-2-diphospho-5'-guanosine. (2S)-2-Phospholactate + GTP <=> (2S)-Lactyl-2-diphospho-5'-guanosine + Diphosphate (R09397, EC 2.7.7.68). Catalysed by 2-phospho-L-lactate/phosphoenolpyruvate guanylyltransferase: cofC (KSP35_08865).
Step 4: (2S)-Lactyl-2-diphospho-5'-guanosine + 7,8-Didemethyl-8-hydroxy-5-deazariboflavin => Coenzyme F420-0. 7,8-Didemethyl-8-hydroxy-5-deazariboflavin + (2S)-Lactyl-2-diphospho-5'-guanosine <=> Coenzyme F420-0 + GMP (R09398, EC 2.7.8.28). Catalysed by LPPG:FO 2-phospho-L-lactate transferase: cofD (KSP35_00880).
Step 5: Coenzyme F420-0 => Coenzyme F420-1. Coenzyme F420-0 + GTP + L-Glutamate <=> Coenzyme F420-1 + GDP + Orthophosphate (R09399, EC 6.3.2.31). Catalysed by dehydro coenzyme F420 reductase / coenzyme F420-0:L-glutamate ligase / coenzyme F420-1:gamma-L-glutamate ligase: cofE (KSP35_00875).
Step 6: Coenzyme F420-1 => Coenzyme F420. Coenzyme F420-1 + GTP + L-Glutamate <=> Coenzyme F420 + GDP + Orthophosphate (R09400, EC 6.3.2.34). Catalysed by dehydro coenzyme F420 reductase / coenzyme F420-0:L-glutamate ligase / coenzyme F420-1:gamma-L-glutamate ligase: cofE.

Formaldehyde assimilation, serine pathway (module M00346, partly present)
Step 1: Glycine => L-Serine. 5,10-Methylenetetrahydrofolate + Glycine + H2O <=> Tetrahydrofolate + L-Serine (R00945, EC 2.1.2.1). Catalysed by glycine hydroxymethyltransferase: KSP35_10505.
Step 2: L-Serine => Hydroxypyruvate. Reaction R00588. No gene is listed for this step.
Step 3: Hydroxypyruvate => D-Glycerate. Reaction R01388. No gene is listed for this step.
Step 4: D-Glycerate => 2-Phospho-D-glycerate. Reaction R08572. No gene is listed for this step.
Step 5: 2-Phospho-D-glycerate <=> Phosphoenolpyruvate. 2-Phospho-D-glycerate <=> Phosphoenolpyruvate + H2O (R00658, EC 4.2.1.11). Catalysed by enolase 1/2/3: eno (KSP35_22340).
Step 6: Phosphoenolpyruvate => Oxaloacetate. Orthophosphate + Oxaloacetate <=> H2O + Phosphoenolpyruvate + CO2 (R00345, EC 4.1.1.31). Catalysed by phosphoenolpyruvate carboxylase: ppc (KSP35_01305).
Step 7: Oxaloacetate => (S)-Malate. (S)-Malate + NAD+ <=> Oxaloacetate + NADH + H+ (R00342, EC 1.1.1.37). Catalysed by malate dehydrogenase: KSP35_18970.
Step 8: (S)-Malate => L-Malyl-CoA. Reaction R01256. No gene is listed for this step.
Step 9: L-Malyl-CoA => Glyoxylate. L-Malyl-CoA <=> Acetyl-CoA + Glyoxylate (R00473, EC 4.1.3.24). Catalysed by malyl-CoA/(S)-citramalyl-CoA lyase: KSP35_02830.
Step 10: Glyoxylate => Glycine. Reaction R00588. No gene is listed for this step.

Further reactions
* Acetate <=> Acetyl-CoA. ATP + Acetate + CoA <=> AMP + Diphosphate + Acetyl-CoA (R00235, EC 6.2.1.1). Catalysed by acetyl-CoA synthetase: acs (KSP35_18005), KSP35_22370.
* (2R)-3-Sulfolactate => 3-Sulfopyruvate. (2R)-3-Sulfolactate + NAD+ <=> 3-Sulfopyruvate + NADH + H+ (R07136, EC 1.1.1.37). Catalysed by malate dehydrogenase: KSP35_18970.
* D-Fructose 1,6-bisphosphate => D-Fructose 6-phosphate. D-Fructose 1,6-bisphosphate + H2O <=> D-Fructose 6-phosphate + Orthophosphate (R00762, EC 3.1.3.11). Catalysed by fructose-1,6-bisphosphatase II: glpX (KSP35_10420).
* D-Fructose 6-phosphate => D-Fructose 1,6-bisphosphate. ATP + D-Fructose 6-phosphate <=> ADP + D-Fructose 1,6-bisphosphate (R00756, EC 2.7.1.11). Catalysed by ATP-dependent phosphofructokinase / diphosphate-dependent phosphofructokinase: KSP35_05680.
* L-Serine => 5,10-Methylenetetrahydromethanopterin. L-Serine + 5,6,7,8-Tetrahydromethanopterin <=> 5,10-Methylenetetrahydromethanopterin + Glycine + H2O (R09099, EC 2.1.2.1). Catalysed by glycine hydroxymethyltransferase: KSP35_10505.
* 2-Phospho-D-glycerate <=> 3-Phospho-D-glycerate (R01518, EC 5.4.2.11). Catalysed by 2,3-bisphosphoglycerate-dependent phosphoglycerate mutase: gpmA (KSP35_16290); 2,3-bisphosphoglycerate-dependent phosphoglycerate mutase: KSP35_04515, KSP35_19115.
* Phosphoenolpyruvate => Enolpyruvoyl-2-diphospho-5'-guanosine. Phosphoenolpyruvate + GTP <=> Enolpyruvoyl-2-diphospho-5'-guanosine + Diphosphate (R12646, EC 2.7.7.105). Catalysed by 2-phospho-L-lactate/phosphoenolpyruvate guanylyltransferase: cofC.
* Enolpyruvoyl-2-diphospho-5'-guanosine + 7,8-Didemethyl-8-hydroxy-5-deazariboflavin => Dehydro coenzyme F420-0. Enolpyruvoyl-2-diphospho-5'-guanosine + 7,8-Didemethyl-8-hydroxy-5-deazariboflavin <=> GMP + Dehydro coenzyme F420-0 (R12648, EC 2.7.8.28). Catalysed by LPPG:FO 2-phospho-L-lactate transferase: cofD.
* Dehydro coenzyme F420-0 => Coenzyme F420-0. Coenzyme F420-0 + FMN <=> Dehydro coenzyme F420-0 + Reduced FMN (R12720, EC 1.3.8.17). Catalysed by dehydro coenzyme F420 reductase / coenzyme F420-0:L-glutamate ligase / coenzyme F420-1:gamma-L-glutamate ligase: cofE.
* Formate => CO2. Formate + NAD+ <=> H+ + CO2 + NADH (R00519, EC 1.17.1.9). Catalysed by formate dehydrogenase subunit gamma: KSP35_22035.
* Coenzyme F420 => Reduced coenzyme F420. Coenzyme F420 + Hydrogen <=> Reduced coenzyme F420 (R03025, EC 1.12.98.1). Catalysed by coenzyme F420 hydrogenase subunit beta: KSP35_10660.
* S-(Hydroxymethyl)glutathione => S-Formylglutathione. S-(Hydroxymethyl)glutathione + NAD+ <=> S-Formylglutathione + NADH + H+ (R06983, EC 1.1.1.284). Catalysed by S-(hydroxymethyl)glutathione dehydrogenase / alcohol dehydrogenase: KSP35_21860.

Modules complete in this genome
* Serine biosynthesis, glycerate-3P => serine (M00020)
